superpathway of purine nucleotides de novo biosynthesis I

Organism: Dioscorea rotundata
Source: DrotundataCyc enzyme list, placed on PMN pathways by enzyme name (computationally predicted pathway/genome database)

Reaction steps:
[5-aminoimidazole ribonucleotide biosynthesis I]
1. 5-phospho-α-D-ribose 1-diphosphate + L-glutamine + H2O => 5-phospho-β-D-ribosylamine + diphosphate + L-glutamate (EC 2.4.2.14; PRPPAMIDOTRANS-RXN)
   enzyme: amidophosphoribosyltransferase, encoded by DRNTG_21585, DRNTG_21586, DRNTG_04946
2. 5-phospho-β-D-ribosylamine + ATP + glycine => H+ + ADP + phosphate + N1-(5-phospho-β-D-ribosyl)glycinamide (EC 6.3.4.13; GLYRIBONUCSYN-RXN)
   no enzyme is linked to this step in the database
3. an N10-formyltetrahydrofolate + N1-(5-phospho-β-D-ribosyl)glycinamide => a tetrahydrofolate + N2-formyl-N1-(5-phospho-β-D-ribosyl)glycinamide + H+ (EC 2.1.2.2; GART-RXN)
   enzyme: phosphoribosylglycinamide formyltransferase, encoded by DRNTG_35208, DRNTG_00668
4. ATP + N2-formyl-N1-(5-phospho-β-D-ribosyl)glycinamide + L-glutamine + H2O => H+ + L-glutamate + ADP + phosphate + 2-(formamido)-N1-(5-phospho-β-D-ribosyl)acetamidine (EC 6.3.5.3; FGAMSYN-RXN)
   enzyme: phosphoribosylformylglycinamide synthetase, encoded by DRNTG_12698, DRNTG_28828
5. ATP + 2-(formamido)-N1-(5-phospho-β-D-ribosyl)acetamidine => H+ + ADP + phosphate + 5-amino-1-(5-phospho-β-D-ribosyl)imidazole (EC 6.3.3.1; AIRS-RXN)
   enzyme: phosphoribosylformylglycinamide cyclo-ligase, encoded by DRNTG_31066
[inosine-5'-phosphate biosynthesis II]
6. 5-amino-1-(5-phospho-β-D-ribosyl)imidazole + CO2 <=> 2 H+ + 5-amino-1-(5-phospho-D-ribosyl)imidazole-4-carboxylate (EC 4.1.1.21; AIRCARBOXY-RXN)
   enzyme: phosphoribosylaminoimidazole carboxylase, encoded by DRNTG_13795
7. ATP + 5-amino-1-(5-phospho-D-ribosyl)imidazole-4-carboxylate + L-aspartate => H+ + ADP + phosphate + 5'-phosphoribosyl-4-(N-succinocarboxamide)-5-aminoimidazole (EC 6.3.2.6; SAICARSYN-RXN)
   enzyme: phosphoribosylaminoimidazole-succinocarboxamide synthase, encoded by DRNTG_20491
8. 5'-phosphoribosyl-4-(N-succinocarboxamide)-5-aminoimidazole => fumarate + 5-amino-1-(5-phospho-D-ribosyl)imidazole-4-carboxamide (EC 4.3.2.2; AICARSYN-RXN)
   enzyme: 5'-phosphoribosyl-4-(N-succinocarboxamide)-5-aminoimidazole lyase, encoded by DRNTG_00032
9. an N10-formyltetrahydrofolate + 5-amino-1-(5-phospho-D-ribosyl)imidazole-4-carboxamide => a tetrahydrofolate + 5-formamido-1-(5-phospho-D-ribosyl)-imidazole-4-carboxamide (EC 2.1.2.3; AICARTRANSFORM-RXN)
   enzyme: AICAR transformylase, encoded by DRNTG_22129
10. 5-formamido-1-(5-phospho-D-ribosyl)-imidazole-4-carboxamide => IMP + H2O (EC 3.5.4.10; IMPCYCLOHYDROLASE-RXN)
   enzyme: IMP cyclohydrolase, encoded by DRNTG_22129
[guanosine ribonucleotides de novo biosynthesis]
11. IMP + H2O + NAD+ <=> XMP + NADH + H+ (EC 1.1.1.205; IMP-DEHYDROG-RXN)
   enzyme: inosine 5'-monophosphate dehydrogenase, encoded by DRNTG_34309, DRNTG_14946, DRNTG_14947
12. XMP + H2O + L-glutamine + ATP => 2 H+ + L-glutamate + GMP + diphosphate + AMP (EC 6.3.5.2; GMP-SYN-GLUT-RXN)
   enzyme: xanthosine-5'-phosphate:L-glutamine amido-ligase (AMP-forming), encoded by DRNTG_03577
13. ATP + GMP <=> ADP + GDP (EC 2.7.4.8; GUANYL-KIN-RXN)
   enzyme: guanylate kinase, encoded by DRNTG_23611, DRNTG_25363, DRNTG_03969
14. ATP + GDP => ADP + GTP (EC 2.7.4.6; GDPKIN-RXN)
   no enzyme is linked to this step in the database
[guanosine deoxyribonucleotides de novo biosynthesis I]
15. GDP + a reduced thioredoxin => dGDP + an oxidized thioredoxin + H2O (EC 1.17.4.1; GDPREDUCT-RXN)
   enzyme: ribonucleoside-diphosphate reductase, encoded by DRNTG_33819, DRNTG_12488, DRNTG_13003, DRNTG_05623
16. ATP + dGDP => ADP + dGTP (EC 2.7.4.6; DGDPKIN-RXN)
   no enzyme is linked to this step in the database
[adenosine ribonucleotides de novo biosynthesis]
17. L-aspartate + IMP + GTP => adenylosuccinate + phosphate + GDP + 2 H+ (EC 6.3.4.4; ADENYLOSUCCINATE-SYNTHASE-RXN)
   enzyme: adenylosuccinate synthetase, encoded by DRNTG_10250, DRNTG_25355
18. adenylosuccinate => AMP + fumarate (EC 4.3.2.2; AMPSYN-RXN)
   enzyme: adenylosuccinate lyase, encoded by DRNTG_00032
19. ATP + AMP <=> 2 ADP (EC 2.7.4.3; ADENYL-KIN-RXN)
   enzyme: adenylate kinase, encoded by DRNTG_33103, DRNTG_33104, DRNTG_34323, DRNTG_11189, DRNTG_11194, DRNTG_00157, DRNTG_13887, DRNTG_13893, DRNTG_19913, DRNTG_16171, DRNTG_17466, DRNTG_25322, DRNTG_21273, DRNTG_31185
[adenosine deoxyribonucleotides de novo biosynthesis I]
20. ADP + a reduced thioredoxin => dADP + an oxidized thioredoxin + H2O (EC 1.17.4.1; ADPREDUCT-RXN)
21. ATP + dADP => ADP + dATP (EC 2.7.4.6; DADPKIN-RXN)
   no enzyme is linked to this step in the database

Genes (39): DRNTG_21585, DRNTG_21586, DRNTG_04946, DRNTG_35208, DRNTG_00668, DRNTG_12698, DRNTG_28828, DRNTG_31066, DRNTG_13795, DRNTG_20491, DRNTG_00032, DRNTG_22129, DRNTG_34309, DRNTG_14946, DRNTG_14947, DRNTG_03577, DRNTG_23611, DRNTG_25363, DRNTG_03969, DRNTG_33819, DRNTG_12488, DRNTG_13003, DRNTG_05623, DRNTG_10250, DRNTG_25355, DRNTG_33103, DRNTG_33104, DRNTG_34323, DRNTG_11189, DRNTG_11194, DRNTG_00157, DRNTG_13887, DRNTG_13893, DRNTG_19913, DRNTG_16171, DRNTG_17466, DRNTG_25322, DRNTG_21273, DRNTG_31185

Identifier: PWY-841
Synonyms: purine biosynthesis 2
Pathway class: Purine Nucleotide De Novo Biosynthesis
Sub-pathways: guanosine deoxyribonucleotides de novo biosynthesis I; guanosine ribonucleotides de novo biosynthesis; adenosine ribonucleotides de novo biosynthesis; inosine-5'-phosphate biosynthesis II; 5-aminoimidazole ribonucleotide biosynthesis I
Linked pathways: glycine -> glycine biosynthesis I
Evidence in the reference record: computational

Summary (from the reference record of this pathway):
Purine nucleotides participate in many aspects of cellular metabolism including the structure of DNA and RNA, serving as enzyme cofactors, functioning in cellular signaling, acting as phosphate group donors, and generating cellular energy. Maintenance of the proper balance of intracellular pools of these nucleotides is critical to normal function. This occurs through a combination of de novo biosynthesis and salvage pathways for pre-existing purine bases, nucleosides and nucleotides. The de novo biosynthetic pathway for purine nucleotides is highly conserved among organisms, but its regulation and the organization of the genes encoding the enzymes vary. This fourteen step pathway contains ten steps that branch at IMP to form AMP and GMP, each in two steps. Regulation of the pathway has been well studied in microbes such as Escherichia coli, Bacillus subtilis and Saccharomyces cerevisiae, but little is known about its regulation in higher eukaryotes (metazoa and plants [PMID 8938402]). The pathway appears to vary in archaea [PMID 9150241]. Some organisms, such as the mycoplasmas, do not biosynthesize purine and pyrimidine bases de novo and must rely on salvage pathways [PMID 11737647]. In Saccharomyces cerevisiae regulation of the pathway occurs at both the enzyme level as shown in this pathway, and at the genetic level. For example, at the genetic level positive-acting regulatory proteins Bas1 and Pho2 and biosynthetic intermediates 5'-phosphoribosyl-4-(N-succinocarboxamide)-5-aminoimidazole and/or 5-amino-1-(5-phospho-D-ribosyl)imidazole-4-carboxamide are required to derepress ADE gene expression. Reviewed in [PMID 17052198] and [PMID 1574589].
